Tricarboxylic acid cycle in Propionispira arboris

Class: Carbohydrate metabolism. Proteins placed by automatic annotation (unreviewed entries).

Sub-pathway: (S)-malate from fumarate
Step 1 of 1: fumarate hydratase (EC 4.2.1.2). Genes: fumC (SAMN05660742_12432, A0A1H7CTZ2)
  (S)-malate = fumarate + H2O [RHEA:12460]

Sub-pathway: succinate from succinyl-CoA (ligase route)
Step 1 of 1: succinate--CoA ligase (ADP-forming) (EC 6.2.1.5); succinate--CoA ligase (GDP-forming) (EC 6.2.1.4). Genes: sucC (SAMN05660742_101129, A0A1H6TTJ6), sucD (SAMN05660742_101130, A0A1H6TWD4)
  succinate + ATP + CoA = succinyl-CoA + ADP + phosphate [RHEA:17661]
  GTP + succinate + CoA = succinyl-CoA + GDP + phosphate [RHEA:22120]

Not placed at a step:
Other members. Genes: SAMN05660742_10880 (A0A1H6YZL3)
